# Carbohydrate metabolism > nucleotide sugar biosynthesis > UDP-D-xylose biosynthesis

Organism: Lactuca sativa
Source: MapMan bin assignment (PLAZA 5.0)

Carbohydrate metabolism > nucleotide sugar biosynthesis > UDP-D-xylose biosynthesis > UDP-D-glucuronic acid decarboxylase (11):
Lsat_1_v5_gn_1_55141, Lsat_1_v5_gn_2_111261, Lsat_1_v5_gn_3_24780, Lsat_1_v5_gn_6_32921, Lsat_1_v5_gn_6_95381, Lsat_1_v5_gn_6_95441, Lsat_1_v5_gn_8_163520, Lsat_1_v5_gn_8_163700, Lsat_1_v5_gn_8_16781, Lsat_1_v5_gn_8_77981, Lsat_1_v5_gn_9_5660

Carbohydrate metabolism > nucleotide sugar biosynthesis > UDP-D-xylose biosynthesis > UDP-D-apiose / UPD-D-xylose synthetase (5):
Lsat_1_v5_gn_1_61880, Lsat_1_v5_gn_2_23540, Lsat_1_v5_gn_2_96761, Lsat_1_v5_gn_6_42821, Lsat_1_v5_gn_9_81181

Identifier: 3.13.5
Parent bin: Carbohydrate metabolism > nucleotide sugar biosynthesis
Child terms with annotated genes: Carbohydrate metabolism > nucleotide sugar biosynthesis > UDP-D-xylose biosynthesis > UDP-D-glucuronic acid decarboxylase (11); Carbohydrate metabolism > nucleotide sugar biosynthesis > UDP-D-xylose biosynthesis > UDP-D-apiose / UPD-D-xylose synthetase (5)
